1-deoxy-D-xylulose 5-phosphate biosynthesis in Glycine soja

Class: Metabolic intermediate biosynthesis. Proteins placed by automatic annotation (unreviewed entries).

Sub-pathway: 1-deoxy-D-xylulose 5-phosphate from D-glyceraldehyde 3-phosphate and pyruvate
Step 1 of 1: 1-deoxy-D-xylulose-5-phosphate synthase (EC 2.2.1.7). Genes: D0Y65_009006 (A0A0B2PFC1), D0Y65_021860 (A0A0B2QWG6), D0Y65_048517 (A0A445FT80), D0Y65_044640 (A0A445G0L2), D0Y65_045080 (A0A445G2Y3), D0Y65_040469 (A0A445GRM9), D0Y65_031369 (A0A445I8D2), D0Y65_024728 (A0A445J3I8), D0Y65_018953 (A0A445K1E7), D0Y65_013982 (A0A445K5V7)
  D-glyceraldehyde 3-phosphate + pyruvate + H(+) = 1-deoxy-D-xylulose 5-phosphate + CO2 [RHEA:12605]

Not placed at a step:
Other members. Genes: D0Y65_045080 (A0A445G3E3), D0Y65_024728 (A0A445J3I5), D0Y65_021860 (A0A445JL00), D0Y65_018953 (A0A445K1D1)
